# RNA biosynthesis > RNA polymerase II-dependent transcription > transcription co-activation > SAGA complex > HAT histone acetyltransferase module > component SGF29

Organism: Citrus clementina
Source: MapMan bin assignment (PLAZA 5.0)

Genes assigned to this bin (1):
- LOC18051206 (SAGA-associated factor 29)

Identifier: 15.3.4.3.1.4
Parent bin: RNA biosynthesis > RNA polymerase II-dependent transcription > transcription co-activation > SAGA complex > HAT histone acetyltransferase module
